Nutrient uptake > metal homeostasis > reduction-based strategy uptake > metal ion-chelate reductase (FRO)
Tarenaya hassleriana, MapMan bin assignment (PLAZA 5.0)

Identifier: 25.4.1.1
Parent bin: Nutrient uptake > metal homeostasis > reduction-based strategy uptake

Genes assigned to this bin (4):
- THA.LOC104800318
- THA.LOC104809245
- THA.LOC104818163
- THA.LOC104825852
